Glycolysis in Aestuariispira insulae

Class: Carbohydrate degradation. Proteins placed by automatic annotation (unreviewed entries).

Sub-pathway: D-glyceraldehyde 3-phosphate and glycerone phosphate from D-glucose
Step 2 of 4: glucose-6-phosphate isomerase (EC 5.3.1.9). Genes: pgi (DFP90_10727, A0A3D9HGD8)
  alpha-D-glucose 6-phosphate = beta-D-fructose 6-phosphate [RHEA:11816]
Step 3 of 4: 6-phosphofructokinase (EC 2.7.1.11). Genes: pfkA (DFP90_101941, A0A3D9HXA8)
  beta-D-fructose 6-phosphate + ATP = beta-D-fructose 1,6-bisphosphate + ADP + H(+) [RHEA:16109]
Step 4 of 4: fructose-bisphosphate aldolase (EC 4.1.2.13). Genes: DFP90_103104 (A0A3D9HP73)
  beta-D-fructose 1,6-bisphosphate = D-glyceraldehyde 3-phosphate + dihydroxyacetone phosphate [RHEA:14729]

Sub-pathway: D-glyceraldehyde 3-phosphate from glycerone phosphate
Step 1 of 1: triose-phosphate isomerase (EC 5.3.1.1). Genes: tpiA (DFP90_10156, A0A3D9HUT4)
  D-glyceraldehyde 3-phosphate = dihydroxyacetone phosphate [RHEA:18585]

Sub-pathway: pyruvate from D-glyceraldehyde 3-phosphate
Step 2 of 5: phosphoglycerate kinase (EC 2.7.2.3). Genes: pgk (DFP90_108158, A0A3D9HF80)
  (2R)-3-phosphoglycerate + ATP = (2R)-3-phospho-glyceroyl phosphate + ADP [RHEA:14801]
Step 3 of 5: phosphoglycerate mutase (2,3-diphosphoglycerate-dependent) (EC 5.4.2.11); phosphoglycerate mutase (2,3-diphosphoglycerate-independent) (EC 5.4.2.12). Genes: gpmI (DFP90_10372, A0A3D9HP66)
  (2R)-2-phosphoglycerate = (2R)-3-phosphoglycerate [RHEA:15901]
Step 4 of 5: phosphopyruvate hydratase (EC 4.2.1.11). Genes: eno (DFP90_10152, A0A3D9HV08)
  (2R)-2-phosphoglycerate = phosphoenolpyruvate + H2O [RHEA:10164]
Step 5 of 5: pyruvate kinase (EC 2.7.1.40). Genes: DFP90_10566 (A0A3D9HJU8)
  pyruvate + ATP = phosphoenolpyruvate + ADP + H(+) [RHEA:18157]
